Clusters of the STRING functional association network
Organism: Eucalyptus grandis

Mixed, incl. Late embryogenesis abundant protein, and Bet v I type allergen: EUGRSUZ_I00233, EUGRSUZ_F01535, EUGRSUZ_E00795, EUGRSUZ_E00792, EUGRSUZ_B03059, EUGRSUZ_A00162
Mixed, incl. Putative S-adenosyl-L-methionine-dependent methyltransferase, and Plant-type secondary cell wall biogenesis: EUGRSUZ_L01305, A0A058ZWU1, EUGRSUZ_J02117, EUGRSUZ_F02887, EUGRSUZ_E01053
Mixed, incl. C2H2-type zinc-finger protein AZF1/2/3-like, and Kelch motif: EUGRSUZ_F02545, EUGRSUZ_F03645, EUGRSUZ_E00095, EUGRSUZ_D02189, EUGRSUZ_B03164
Mixed, incl. Ionotropic glutamate receptor, plant, and F-box/WD repeat-containing protein 2: EUGRSUZ_L00858, EUGRSUZ_L00726, EUGRSUZ_L00861, EUGRSUZ_L00724, EUGRSUZ_K00752, EUGRSUZ_K02215, EUGRSUZ_K03104, EUGRSUZ_K03414, EUGRSUZ_J02169, EUGRSUZ_J02482, EUGRSUZ_J03058, EUGRSUZ_I00129, EUGRSUZ_J03193, EUGRSUZ_I01522, EUGRSUZ_I02761, EUGRSUZ_H02864, EUGRSUZ_H05004, A0A059B8I9, EUGRSUZ_H05019, EUGRSUZ_G00091, EUGRSUZ_G01219, A0A059BDK6, EUGRSUZ_G02409, EUGRSUZ_G03272, A0A059BJ09, EUGRSUZ_G03320, A0A059BJH0, EUGRSUZ_G03321, EUGRSUZ_E02162, EUGRSUZ_E02145, EUGRSUZ_E02226, EUGRSUZ_E02214, EUGRSUZ_E02284, EUGRSUZ_E02217, EUGRSUZ_E02026, EUGRSUZ_E02321, EUGRSUZ_E02931, EUGRSUZ_E02934, EUGRSUZ_E02947, EUGRSUZ_E04114, EUGRSUZ_E04115, EUGRSUZ_E04364, EUGRSUZ_D01129, EUGRSUZ_D01765, EUGRSUZ_D01768, EUGRSUZ_D01766, EUGRSUZ_C01861, EUGRSUZ_C01869, EUGRSUZ_C01873, EUGRSUZ_C01854, EUGRSUZ_C01608, EUGRSUZ_C01857, EUGRSUZ_B00648, EUGRSUZ_B00493, EUGRSUZ_B01915, EUGRSUZ_B02467, EUGRSUZ_B03881, EUGRSUZ_B03879, EUGRSUZ_A00880, EUGRSUZ_A01923
Mixed, incl. Ionotropic glutamate receptor, plant, and F-box/WD repeat-containing protein 2: EUGRSUZ_L00726, EUGRSUZ_L00861, EUGRSUZ_L00724, EUGRSUZ_K00752, EUGRSUZ_K02215, EUGRSUZ_K03104, EUGRSUZ_K03414, EUGRSUZ_J02169, EUGRSUZ_J03058, EUGRSUZ_I01522, EUGRSUZ_I02761, EUGRSUZ_H02864, EUGRSUZ_H05004, A0A059B8I9, A0A059BDK6, EUGRSUZ_G02409, EUGRSUZ_G03272, A0A059BJ09, EUGRSUZ_G03320, A0A059BJH0, EUGRSUZ_G03321, EUGRSUZ_E02162, EUGRSUZ_E02226, EUGRSUZ_E02214, EUGRSUZ_E02284, EUGRSUZ_E02217, EUGRSUZ_E04114, EUGRSUZ_E04115, EUGRSUZ_D01129, EUGRSUZ_D01765, EUGRSUZ_D01768, EUGRSUZ_D01766, EUGRSUZ_C01861, EUGRSUZ_C01869, EUGRSUZ_C01873, EUGRSUZ_C01854, EUGRSUZ_C01608, EUGRSUZ_C01857, EUGRSUZ_B00648, EUGRSUZ_B00493, EUGRSUZ_B01915, EUGRSUZ_B02467, EUGRSUZ_B03881, EUGRSUZ_B03879, EUGRSUZ_A00880, EUGRSUZ_A01923
Mixed, incl. Ionotropic glutamate receptor, plant, and F-box/WD repeat-containing protein 2: EUGRSUZ_L00726, EUGRSUZ_L00861, EUGRSUZ_L00724, EUGRSUZ_K00752, EUGRSUZ_K02215, EUGRSUZ_K03104, EUGRSUZ_K03414, EUGRSUZ_J02169, EUGRSUZ_J03058, EUGRSUZ_I01522, EUGRSUZ_I02761, EUGRSUZ_H02864, EUGRSUZ_H05004, A0A059B8I9, A0A059BDK6, EUGRSUZ_G02409, EUGRSUZ_G03272, A0A059BJ09, EUGRSUZ_G03320, A0A059BJH0, EUGRSUZ_G03321, EUGRSUZ_E02162, EUGRSUZ_E02214, EUGRSUZ_E02284, EUGRSUZ_E04114, EUGRSUZ_E04115, EUGRSUZ_D01129, EUGRSUZ_D01765, EUGRSUZ_D01768, EUGRSUZ_D01766, EUGRSUZ_C01861, EUGRSUZ_C01608, EUGRSUZ_C01857, EUGRSUZ_B00648, EUGRSUZ_B00493, EUGRSUZ_B01915, EUGRSUZ_B02467, EUGRSUZ_B03881, EUGRSUZ_B03879, EUGRSUZ_A00880, EUGRSUZ_A01923
Mostly uncharacterized, incl. Glycosyl transferase family group 2, and Root cap: EUGRSUZ_L00726, EUGRSUZ_L00724, EUGRSUZ_K02215, EUGRSUZ_K03104, EUGRSUZ_K03414, EUGRSUZ_J02169, EUGRSUZ_J03058, EUGRSUZ_I01522, EUGRSUZ_I02761, A0A059BDK6, EUGRSUZ_G02409, EUGRSUZ_G03321, EUGRSUZ_E02162, EUGRSUZ_E02214, EUGRSUZ_E02284, EUGRSUZ_E04114, EUGRSUZ_E04115, EUGRSUZ_D01129, EUGRSUZ_D01765, EUGRSUZ_D01768, EUGRSUZ_D01766, EUGRSUZ_B00648, EUGRSUZ_B00493, EUGRSUZ_B01915, EUGRSUZ_B03881, EUGRSUZ_B03879, EUGRSUZ_A01923
Mostly uncharacterized, incl. Root cap, and Rubber elongation factor: EUGRSUZ_L00726, EUGRSUZ_K02215, EUGRSUZ_K03414, EUGRSUZ_J02169, EUGRSUZ_J03058, A0A059BDK6, EUGRSUZ_G02409, EUGRSUZ_G03321, EUGRSUZ_E02162, EUGRSUZ_E02284, EUGRSUZ_E04114, EUGRSUZ_E04115, EUGRSUZ_D01765, EUGRSUZ_D01768, EUGRSUZ_B00648, EUGRSUZ_B00493, EUGRSUZ_B01915, EUGRSUZ_B03881, EUGRSUZ_B03879
Mixed, incl. Root cap, and Rubber elongation factor: EUGRSUZ_L00726, EUGRSUZ_K02215, EUGRSUZ_K03414, EUGRSUZ_J02169, A0A059BDK6, EUGRSUZ_G02409, EUGRSUZ_G03321, EUGRSUZ_E02162, EUGRSUZ_E02284, EUGRSUZ_D01765, EUGRSUZ_D01768, EUGRSUZ_B01915, EUGRSUZ_B03881, EUGRSUZ_B03879
Mixed, incl. Choline transporter-like, and Protein of unknown function DUF716: EUGRSUZ_L00726, EUGRSUZ_K03414, EUGRSUZ_J02169, A0A059BDK6, EUGRSUZ_G02409, EUGRSUZ_G03321, EUGRSUZ_E02162, EUGRSUZ_B03879
Mitochondrial mRNA modification, and PPR repeat: EUGRSUZ_J03058, EUGRSUZ_E04114, EUGRSUZ_E04115, EUGRSUZ_B00648, EUGRSUZ_B00493
Mixed, incl. Heavy metal-associated isoprenylated plant protein 4/7/8/17/18/19, and Tetratricopeptide repeat: EUGRSUZ_L00724, EUGRSUZ_K03104, EUGRSUZ_I02761, EUGRSUZ_D01129, EUGRSUZ_D01766
Mixed, incl. F-box/WD repeat-containing protein 2, and Syncytium formation: EUGRSUZ_K00752, EUGRSUZ_H05004, A0A059B8I9, EUGRSUZ_G03320, A0A059BJH0, EUGRSUZ_B02467, EUGRSUZ_A00880
Mixed, incl. Btz domain, and Branched-chain amino acid transmembrane transporter activity: EUGRSUZ_L00858, EUGRSUZ_J02482, EUGRSUZ_I00129, EUGRSUZ_J03193, EUGRSUZ_H05019, EUGRSUZ_G00091, EUGRSUZ_G01219, EUGRSUZ_E02026, EUGRSUZ_E02931, EUGRSUZ_E02947, EUGRSUZ_E04364
Mixed, incl. Btz domain, and Plant bZIP transcription factors: EUGRSUZ_L00858, EUGRSUZ_J02482, EUGRSUZ_H05019, EUGRSUZ_G01219, EUGRSUZ_E04364
Fanconi anaemia nuclear complex, and ATP-dependent protease La (LON) substrate-binding domain: EUGRSUZ_K00753, EUGRSUZ_I02459, EUGRSUZ_F02989, EUGRSUZ_C00905, A0A059DE30
Mostly uncharacterized, incl. Myb/SANT-like DNA-binding domain, and Ternary complex factor MIP1, leucine-zipper: EUGRSUZ_L02411, EUGRSUZ_K03412, EUGRSUZ_K03371, EUGRSUZ_J00988, EUGRSUZ_J03180, EUGRSUZ_I00842, EUGRSUZ_F04055, EUGRSUZ_F04059, EUGRSUZ_E01096, EUGRSUZ_C02004, EUGRSUZ_C01871, EUGRSUZ_C02205, EUGRSUZ_B02176, EUGRSUZ_B02537, EUGRSUZ_A01778, EUGRSUZ_A01691
Mostly uncharacterized, incl. Myb/SANT-like DNA-binding domain, and Receptor family ligand binding region: EUGRSUZ_L02411, EUGRSUZ_K03412, EUGRSUZ_K03371, EUGRSUZ_J00988, EUGRSUZ_J03180, EUGRSUZ_I00842, EUGRSUZ_C02004, EUGRSUZ_C02205, EUGRSUZ_B02176, EUGRSUZ_A01778, EUGRSUZ_A01691
PPR repeat family , and Manganese ion binding: EUGRSUZ_K03412, EUGRSUZ_K03371, EUGRSUZ_J03180, EUGRSUZ_I00842, EUGRSUZ_C02205, EUGRSUZ_A01778
Mixed, incl. Ternary complex factor MIP1, leucine-zipper, and PHR1-like: EUGRSUZ_F04055, EUGRSUZ_F04059, EUGRSUZ_E01096, EUGRSUZ_C01871, EUGRSUZ_B02537
Mixed, incl. SNARE associated Golgi protein, and Karyogamy: EUGRSUZ_H00797, EUGRSUZ_G03123, EUGRSUZ_D01055, EUGRSUZ_C04093, EUGRSUZ_B03572
Mostly uncharacterized, incl. F-box associated domain, type 3, and Zinc finger protein 3-like: EUGRSUZ_L00348, EUGRSUZ_K00668, EUGRSUZ_K02196, EUGRSUZ_K02496, EUGRSUZ_K03514, EUGRSUZ_J00290, EUGRSUZ_J00110, EUGRSUZ_J00876, EUGRSUZ_J00987, A0A059ADA1, EUGRSUZ_J03153, EUGRSUZ_J03101, EUGRSUZ_I01519, EUGRSUZ_I02482, EUGRSUZ_I02725, EUGRSUZ_H04024, EUGRSUZ_H04541, EUGRSUZ_G01503, EUGRSUZ_G03275, EUGRSUZ_G03189, EUGRSUZ_G03191, EUGRSUZ_F02490, EUGRSUZ_F04013, EUGRSUZ_F03951, A0A059BYJ3, EUGRSUZ_E00654, EUGRSUZ_E00563, EUGRSUZ_E00539, EUGRSUZ_E00646, EUGRSUZ_E01168, EUGRSUZ_E02024, EUGRSUZ_E03358, EUGRSUZ_E03437, EUGRSUZ_D00222, EUGRSUZ_C02935, EUGRSUZ_C04359, EUGRSUZ_B00632, EUGRSUZ_B02297, EUGRSUZ_B02507, EUGRSUZ_B02997, EUGRSUZ_B03518, EUGRSUZ_B03556, EUGRSUZ_B03777, EUGRSUZ_A00874, EUGRSUZ_A01071
Mostly uncharacterized, incl. Zinc finger protein 3-like, and CCAAT/enhancer-binding protein C/EBP: EUGRSUZ_L00348, EUGRSUZ_K02196, EUGRSUZ_K02496, EUGRSUZ_K03514, EUGRSUZ_J00290, EUGRSUZ_J03101, EUGRSUZ_I02482, EUGRSUZ_H04024, EUGRSUZ_H04541, EUGRSUZ_G01503, EUGRSUZ_G03275, EUGRSUZ_G03189, EUGRSUZ_G03191, EUGRSUZ_F02490, EUGRSUZ_F03951, A0A059BYJ3, EUGRSUZ_E00539, EUGRSUZ_E00646, EUGRSUZ_E01168, EUGRSUZ_E03358, EUGRSUZ_E03437, EUGRSUZ_C04359, EUGRSUZ_B02297, EUGRSUZ_B02507, EUGRSUZ_B03518, EUGRSUZ_B03556
Mostly uncharacterized, incl. Zinc finger protein 3-like, and CCAAT/enhancer-binding protein C/EBP: EUGRSUZ_L00348, EUGRSUZ_K02196, EUGRSUZ_K03514, EUGRSUZ_J00290, EUGRSUZ_J03101, EUGRSUZ_H04024, EUGRSUZ_H04541, EUGRSUZ_G01503, EUGRSUZ_G03275, EUGRSUZ_G03189, EUGRSUZ_G03191, EUGRSUZ_F02490, EUGRSUZ_F03951, A0A059BYJ3, EUGRSUZ_E00539, EUGRSUZ_E03358, EUGRSUZ_E03437, EUGRSUZ_C04359, EUGRSUZ_B02507, EUGRSUZ_B03518, EUGRSUZ_B03556
Mostly uncharacterized, incl. CCAAT/enhancer-binding protein C/EBP, and Uncharacterized protein At4g06598-like: EUGRSUZ_L00348, EUGRSUZ_K03514, EUGRSUZ_J00290, EUGRSUZ_J03101, EUGRSUZ_H04024, EUGRSUZ_H04541, EUGRSUZ_G01503, EUGRSUZ_G03275, EUGRSUZ_F02490, EUGRSUZ_E00539, EUGRSUZ_C04359, EUGRSUZ_B03518, EUGRSUZ_B03556
Mixed, incl. CCAAT/enhancer-binding protein C/EBP, and Uncharacterized protein At4g06598-like: EUGRSUZ_K03514, EUGRSUZ_J00290, EUGRSUZ_H04541, EUGRSUZ_G03275, EUGRSUZ_E00539, EUGRSUZ_C04359
poly(A) binding, and Thaumatin family: EUGRSUZ_L02167, EUGRSUZ_K03107, EUGRSUZ_G00607, EUGRSUZ_F03462, EUGRSUZ_F03757, EUGRSUZ_D01310
Mixed, incl. Zinc finger protein 3-like, and Scopolin beta-glucosidase activity: EUGRSUZ_G03191, EUGRSUZ_F03951, A0A059BYJ3, EUGRSUZ_E03358, EUGRSUZ_B02507
Mixed, incl. Pentatricopeptide repeat-containing protein THA8L-like, and Basic helix-loop-helix (bHLH) transcription factors ALC-like, plant: EUGRSUZ_K02496, EUGRSUZ_I02482, EUGRSUZ_E00646, EUGRSUZ_E01168, EUGRSUZ_B02297
Mixed, incl. F-box associated domain, type 3, and Protein NLP, PB1 domain: EUGRSUZ_K00668, EUGRSUZ_J00110, EUGRSUZ_J00876, EUGRSUZ_J00987, A0A059ADA1, EUGRSUZ_J03153, EUGRSUZ_I01519, EUGRSUZ_I02725, EUGRSUZ_F04013, EUGRSUZ_E00654, EUGRSUZ_E00563, EUGRSUZ_E02024, EUGRSUZ_D00222, EUGRSUZ_C02935, EUGRSUZ_B00632, EUGRSUZ_B02997, EUGRSUZ_B03777, EUGRSUZ_A00874, EUGRSUZ_A01071
Mostly uncharacterized, incl. F-box associated domain, type 3, and FBD domain: A0A059ADA1, EUGRSUZ_J03153, EUGRSUZ_I02725, EUGRSUZ_F04013, EUGRSUZ_E00654, EUGRSUZ_E02024, EUGRSUZ_D00222, EUGRSUZ_C02935, EUGRSUZ_B00632, EUGRSUZ_B02997, EUGRSUZ_B03777, EUGRSUZ_A00874
Mixed, incl. F-box associated domain, type 3, and Glycosyl transferase, family 8: EUGRSUZ_J03153, EUGRSUZ_I02725, EUGRSUZ_F04013, EUGRSUZ_E02024, EUGRSUZ_B00632
F-box associated domain, type 3, and Protein NLP, PB1 domain: EUGRSUZ_K00668, EUGRSUZ_J00876, EUGRSUZ_I01519, EUGRSUZ_E00563, EUGRSUZ_A01071
Mixed, incl. Carbohydrate binding domain, and Ternary complex factor MIP1, leucine-zipper: EUGRSUZ_I00636, EUGRSUZ_I01545, EUGRSUZ_G01217, EUGRSUZ_C00423, EUGRSUZ_C00757
Mixed, incl. Histidine kinase-, DNA gyrase B-, and HSP90-like ATPase, and ABC transporter A: EUGRSUZ_K00651, EUGRSUZ_G00111, EUGRSUZ_G01766, EUGRSUZ_F03488, EUGRSUZ_B03277, EUGRSUZ_A00288, EUGRSUZ_A00484, A0A059DHA0, A0A059DHV3, EUGRSUZ_A02340
Pentacotripeptide-repeat region of PRORP, and PPM-type phosphatase, divalent cation binding: EUGRSUZ_G01766, EUGRSUZ_B03277, EUGRSUZ_A00288, EUGRSUZ_A00484, EUGRSUZ_A02340
S-receptor-like serine/threonine-protein kinase, and Domain of unknown function DUF1664: EUGRSUZ_L02352, EUGRSUZ_L01598, EUGRSUZ_K01176, EUGRSUZ_K01182, EUGRSUZ_K01177, EUGRSUZ_K01175, EUGRSUZ_K01188, EUGRSUZ_K01316, EUGRSUZ_K01180, EUGRSUZ_K01186, EUGRSUZ_K01839, EUGRSUZ_K03049, EUGRSUZ_K03224, EUGRSUZ_K03230, EUGRSUZ_K03236, EUGRSUZ_K03047, EUGRSUZ_K03053, EUGRSUZ_K03225, EUGRSUZ_K03237, EUGRSUZ_K03223, EUGRSUZ_K03234, EUGRSUZ_K03350, EUGRSUZ_K03580, EUGRSUZ_K03222, A0A059AEF2, EUGRSUZ_J02229, EUGRSUZ_I00232, EUGRSUZ_I00234, EUGRSUZ_I01944, EUGRSUZ_H04917, EUGRSUZ_H04922, EUGRSUZ_H04929, EUGRSUZ_H04921, EUGRSUZ_H04927, EUGRSUZ_G02977, EUGRSUZ_F01049, EUGRSUZ_F03835, EUGRSUZ_E03436, EUGRSUZ_E03703, EUGRSUZ_D00979, EUGRSUZ_C04329, EUGRSUZ_C04353, EUGRSUZ_C04340, EUGRSUZ_C04338, EUGRSUZ_C04325, EUGRSUZ_A01083
Mixed, incl. S-receptor-like serine/threonine-protein kinase, and Domain of unknown function DUF1664: EUGRSUZ_L02352, EUGRSUZ_K01182, EUGRSUZ_K01177, EUGRSUZ_K01316, EUGRSUZ_K01180, EUGRSUZ_K01186, EUGRSUZ_K03049, EUGRSUZ_K03224, EUGRSUZ_K03230, EUGRSUZ_K03236, EUGRSUZ_K03047, EUGRSUZ_K03053, EUGRSUZ_K03237, EUGRSUZ_K03350, EUGRSUZ_K03580, EUGRSUZ_K03222, A0A059AEF2, EUGRSUZ_J02229, EUGRSUZ_I00232, EUGRSUZ_I00234, EUGRSUZ_I01944, EUGRSUZ_H04929, EUGRSUZ_H04927, EUGRSUZ_G02977, EUGRSUZ_F03835, EUGRSUZ_E03436, EUGRSUZ_E03703, EUGRSUZ_D00979, EUGRSUZ_A01083
Mostly uncharacterized, incl. C2 domain, and Protein of unknown function DUF1666: EUGRSUZ_L02352, EUGRSUZ_K01177, EUGRSUZ_K01180, EUGRSUZ_K03224, EUGRSUZ_K03236, EUGRSUZ_K03580, EUGRSUZ_K03222, EUGRSUZ_I00232, EUGRSUZ_I00234, EUGRSUZ_I01944, EUGRSUZ_H04927, EUGRSUZ_G02977, EUGRSUZ_F03835, EUGRSUZ_E03436, EUGRSUZ_E03703, EUGRSUZ_D00979
Mostly uncharacterized, incl. C2 domain, and Protein of unknown function DUF1666: EUGRSUZ_K01180, EUGRSUZ_K03224, EUGRSUZ_K03580, EUGRSUZ_K03222, EUGRSUZ_I00234, EUGRSUZ_I01944, EUGRSUZ_G02977, EUGRSUZ_F03835, EUGRSUZ_E03436, EUGRSUZ_E03703, EUGRSUZ_D00979
